IMP biosynthesis via de novo pathway in Naumannella cuiyingiana

Class: Purine metabolism. Proteins placed by automatic annotation (unreviewed entries).

Sub-pathway: IMP from 5-formamido-1-(5-phospho-D-ribosyl)imidazole-4-carboxamide
Step 1 of 1: IMP cyclohydrolase (EC 3.5.4.10); phosphoribosylaminoimidazolecarboxamide formyltransferase (EC 2.1.2.3). Genes: purH (GGQ54_000864, A0A7Z0D7G8)
  IMP + H2O = 5-formamido-1-(5-phospho-D-ribosyl)imidazole-4-carboxamide [RHEA:18445]
  (6R)-10-formyltetrahydrofolate + 5-amino-1-(5-phospho-beta-D-ribosyl)imidazole-4-carboxamide = 5-formamido-1-(5-phospho-D-ribosyl)imidazole-4-carboxamide + (6S)-5,6,7,8-tetrahydrofolate [RHEA:22192]

Sub-pathway: N(1)-(5-phospho-D-ribosyl)glycinamide from 5-phospho-alpha-D-ribose 1-diphosphate
Step 1 of 2: amidophosphoribosyltransferase (EC 2.4.2.14). Genes: purF (GGQ54_001241, A0A7Z0D8H0)
  5-phospho-beta-D-ribosylamine + L-glutamate + diphosphate = 5-phospho-alpha-D-ribose 1-diphosphate + L-glutamine + H2O [RHEA:14905]
Step 2 of 2: phosphoribosylamine--glycine ligase (EC 6.3.4.13). Genes: purD (GGQ54_001264, A0A7Z0D8H1)
  5-phospho-beta-D-ribosylamine + glycine + ATP = N(1)-(5-phospho-beta-D-ribosyl)glycinamide + ADP + phosphate + H(+) [RHEA:17453]

Sub-pathway: N(2)-formyl-N(1)-(5-phospho-D-ribosyl)glycinamide from N(1)-(5-phospho-D-ribosyl)glycinamide (10-formyl THF route)
Step 1 of 1: phosphoribosylglycinamide formyltransferase 1 (EC 2.1.2.2). Genes: purN (GGQ54_000865, A0A7Z0D7J5)
  N(1)-(5-phospho-beta-D-ribosyl)glycinamide + (6R)-10-formyltetrahydrofolate = N(2)-formyl-N(1)-(5-phospho-beta-D-ribosyl)glycinamide + (6S)-5,6,7,8-tetrahydrofolate + H(+) [RHEA:15053]

Sub-pathway: 5-amino-1-(5-phospho-D-ribosyl)imidazole from N(2)-formyl-N(1)-(5-phospho-D-ribosyl)glycinamide
Step 1 of 2: phosphoribosylformylglycinamidine synthase (EC 6.3.5.3). Genes: purL (GGQ54_001255, A0A7Z0D8D0), purS (GGQ54_001258, A0A7Z0IKN5)
  N(2)-formyl-N(1)-(5-phospho-beta-D-ribosyl)glycinamide + L-glutamine + ATP + H2O = 2-formamido-N(1)-(5-O-phospho-beta-D-ribosyl)acetamidine + L-glutamate + ADP + phosphate + H(+) [RHEA:17129]
Step 1 of 2: phosphoribosylformylglycinamidine synthase (EC 6.3.5.3); glutaminase (EC 3.5.1.2). Genes: purQ (GGQ54_001257, A0A7Z0D886)
  N(2)-formyl-N(1)-(5-phospho-beta-D-ribosyl)glycinamide + L-glutamine + ATP + H2O = 2-formamido-N(1)-(5-O-phospho-beta-D-ribosyl)acetamidine + L-glutamate + ADP + phosphate + H(+) [RHEA:17129]
  L-glutamine + H2O = L-glutamate + NH4(+) [RHEA:15889]
Step 2 of 2: phosphoribosylformylglycinamidine cyclo-ligase (EC 6.3.3.1). Genes: purM (GGQ54_001240, A0A7Z0D8C0)
  2-formamido-N(1)-(5-O-phospho-beta-D-ribosyl)acetamidine + ATP = 5-amino-1-(5-phospho-beta-D-ribosyl)imidazole + ADP + phosphate + H(+) [RHEA:23032]

Sub-pathway: 5-amino-1-(5-phospho-D-ribosyl)imidazole-4-carboxylate from 5-amino-1-(5-phospho-D-ribosyl)imidazole (N5-CAIR route)
Step 1 of 2: 5-(carboxyamino)imidazole ribonucleotide synthase (EC 6.3.4.18). Genes: purK (GGQ54_000766, A0A7Z0IK67)
  5-amino-1-(5-phospho-beta-D-ribosyl)imidazole + hydrogencarbonate + ATP = 5-carboxyamino-1-(5-phospho-D-ribosyl)imidazole + ADP + phosphate + 2 H(+) [RHEA:19317]
Step 2 of 2: 5-(carboxyamino)imidazole ribonucleotide mutase (EC 5.4.99.18). Genes: purE (GGQ54_000758, A0A7Z0D7G4)
  5-carboxyamino-1-(5-phospho-D-ribosyl)imidazole + H(+) = 5-amino-1-(5-phospho-D-ribosyl)imidazole-4-carboxylate [RHEA:13193]

Sub-pathway: 5-amino-1-(5-phospho-D-ribosyl)imidazole-4-carboxamide from 5-amino-1-(5-phospho-D-ribosyl)imidazole-4-carboxylate
Step 1 of 2: phosphoribosylaminoimidazolesuccinocarboxamide synthase (EC 6.3.2.6). Genes: purC (GGQ54_001259, A0A7Z0IKK0)
  5-amino-1-(5-phospho-D-ribosyl)imidazole-4-carboxylate + L-aspartate + ATP = (2S)-2-[5-amino-1-(5-phospho-beta-D-ribosyl)imidazole-4-carboxamido]succinate + ADP + phosphate + 2 H(+) [RHEA:22628]
Step 2 of 2: adenylosuccinate lyase (EC 4.3.2.2). Genes: GGQ54_001263 (A0A7Z0D869)
  (2S)-2-[5-amino-1-(5-phospho-beta-D-ribosyl)imidazole-4-carboxamido]succinate = 5-amino-1-(5-phospho-beta-D-ribosyl)imidazole-4-carboxamide + fumarate [RHEA:23920]
  N(6)-(1,2-dicarboxyethyl)-AMP = fumarate + AMP [RHEA:16853]

Sub-pathway: formate from 10-formyl-5,6,7,8-tetrahydrofolate
Step 1 of 1: formyltetrahydrofolate deformylase (EC 3.5.1.10). Genes: purU (GGQ54_002042, A0A7Z0ILF7)
  (6R)-10-formyltetrahydrofolate + H2O = (6S)-5,6,7,8-tetrahydrofolate + formate + H(+) [RHEA:19833]
